Dimethylallyl diphosphate biosynthesis in Corynebacterium pseudotuberculosis C231

Class: Isoprenoid biosynthesis. Proteins placed by automatic annotation (unreviewed entries).

Sub-pathway: dimethylallyl diphosphate from (2E)-4-hydroxy-3-methylbutenyl diphosphate
Step 1 of 1: 4-hydroxy-3-methylbut-2-enyl diphosphate reductase (EC 1.17.7.4). Genes: ispH (CPC231_03730, D9Q9J8)
  dimethylallyl diphosphate + 2 oxidized [2Fe-2S]-[ferredoxin] + H2O = (2E)-4-hydroxy-3-methylbut-2-enyl diphosphate + 2 reduced [2Fe-2S]-[ferredoxin] + 2 H(+) [RHEA:24825]
  isopentenyl diphosphate + 2 oxidized [2Fe-2S]-[ferredoxin] + H2O = (2E)-4-hydroxy-3-methylbut-2-enyl diphosphate + 2 reduced [2Fe-2S]-[ferredoxin] + 2 H(+) [RHEA:24488]

Sub-pathway: dimethylallyl diphosphate from isopentenyl diphosphate
Step 1 of 1: isopentenyl-diphosphate Delta-isomerase (EC 5.3.3.2). Genes: idi (CPC231_07765, D9QBS9)
  isopentenyl diphosphate = dimethylallyl diphosphate [RHEA:23284]
